MapMan bin: Chromatin organisation > post-translational histone modification > histone deacetylation > HD1 histone deacetylase family > class-I histone deacetylase activities > SNL-HDA19 histone deacetylase complex
Species: Oryza alta
Database: MapMan bin assignment (PLAZA 5.0)
Identifier: 12.3.2.1.1.2
Parent bin: Chromatin organisation > post-translational histone modification > histone deacetylation > HD1 histone deacetylase family > class-I histone deacetylase activities
Child terms with annotated genes: Chromatin organisation > post-translational histone modification > histone deacetylation > HD1 histone deacetylase family > class-I histone deacetylase activities > SNL-HDA19 histone deacetylase complex > deacetylase component HDA19 (6); Chromatin organisation > post-translational histone modification > histone deacetylation > HD1 histone deacetylase family > class-I histone deacetylase activities > SNL-HDA19 histone deacetylase complex > key scaffold component SNL (2); Chromatin organisation > post-translational histone modification > histone deacetylation > HD1 histone deacetylase family > class-I histone deacetylase activities > SNL-HDA19 histone deacetylase complex > associated component SAP18 (2); Chromatin organisation > post-translational histone modification > histone deacetylation > HD1 histone deacetylase family > class-I histone deacetylase activities > SNL-HDA19 histone deacetylase complex > associated component SAP30 (6); Chromatin organisation > post-translational histone modification > histone deacetylation > HD1 histone deacetylase family > class-I histone deacetylase activities > SNL-HDA19 histone deacetylase complex > associated component HDC1/Rxt3 (2)

Chromatin organisation > post-translational histone modification > histone deacetylation > HD1 histone deacetylase family > class-I histone deacetylase activities > SNL-HDA19 histone deacetylase complex > deacetylase component HDA19 (6):
GWHGAZTO017167, GWHGAZTO039426, GWHGAZTO048081, GWHGAZTO068891, GWHGAZTO088149, GWHGAZTO094651

Chromatin organisation > post-translational histone modification > histone deacetylation > HD1 histone deacetylase family > class-I histone deacetylase activities > SNL-HDA19 histone deacetylase complex > key scaffold component SNL (2):
GWHGAZTO041558 GWHGAZTO052966

Chromatin organisation > post-translational histone modification > histone deacetylation > HD1 histone deacetylase family > class-I histone deacetylase activities > SNL-HDA19 histone deacetylase complex > associated component SAP18 (2):
GWHGAZTO068065, GWHGAZTO016334

Chromatin organisation > post-translational histone modification > histone deacetylation > HD1 histone deacetylase family > class-I histone deacetylase activities > SNL-HDA19 histone deacetylase complex > associated component SAP30 (6):
- GWHGAZTO007908
- GWHGAZTO021506
- GWHGAZTO027982
- GWHGAZTO060514
- GWHGAZTO073120
- GWHGAZTO077856

Chromatin organisation > post-translational histone modification > histone deacetylation > HD1 histone deacetylase family > class-I histone deacetylase activities > SNL-HDA19 histone deacetylase complex > associated component HDC1/Rxt3 (2):
GWHGAZTO091351, GWHGAZTO043799
